CDP-diacylglycerol biosynthesis in Granulicella aggregans

Class: Phospholipid metabolism. Proteins placed by automatic annotation (unreviewed entries).

Sub-pathway: CDP-diacylglycerol from sn-glycerol 3-phosphate
Step 3 of 3: phosphatidate cytidylyltransferase (EC 2.7.7.41). Genes: HDF16_000387 (A0A7W7Z9D3)
  a 1,2-diacyl-sn-glycero-3-phosphate + CTP + H(+) = a CDP-1,2-diacyl-sn-glycerol + diphosphate [RHEA:16229]
